Pathway: Selenocompound metabolism - Gemmatimonas phototrophica
KEGG pathway gph00450
Organism: Gemmatimonas phototrophica (Prokaryotes > Bacteria > Gemmatimonadota > Gemmatimonas)
Genes are placed on KEGG's reference pathway by orthology. The organism may not use every step.
Only part of this genome's gene assignments is listed here.
Class: Metabolism > Metabolism of other amino acids

[Reactions]
  L-Selenocysteine => L-Alanine + Hydrogen selenide. L-Selenocysteine + Reduced acceptor <=> Hydrogen selenide + L-Alanine + Acceptor (R03599, EC 4.4.1.16). Catalysed by cysteine desulfurase / selenocysteine lyase: GEMMAAP_15375.
  Selenate => Adenylyl selenate. ATP + Selenate <=> Diphosphate + Adenylyl selenate (R04929, EC 2.7.7.4). Catalysed by bifunctional enzyme CysN/CysC: GEMMAAP_17105; sulfate adenylyltransferase subunit 2: GEMMAAP_17110.
  Se-Methyl-L-selenocysteine => Methaneselenol. Se-Methyl-L-selenocysteine + H2O <=> Pyruvate + Ammonia + Methaneselenol (R09366, EC 4.4.1.1). Catalysed by cystathionine gamma-lyase: GEMMAAP_01630, GEMMAAP_12265.
  L-Selenomethionine => Methaneselenol. L-Selenomethionine + H2O <=> Methaneselenol + Ammonia + 2-Oxobutanoate (R04770, EC 4.4.1.1). Catalysed by cystathionine gamma-lyase: GEMMAAP_01630, GEMMAAP_12265.
  L-Selenomethionine => Selenomethionyl-tRNA(Met). ATP + L-Selenomethionine + tRNA(Met) <=> AMP + Diphosphate + Selenomethionyl-tRNA(Met) (R04773, EC 6.1.1.10). Catalysed by methionyl-tRNA synthetase: GEMMAAP_04495.
